Organism: Homo sapiens

Predicted complexes listed under this subunit:
1. [this subunit], ANO1 [hu.MAP3]
2. LUM, [this subunit], ANO1 [hu.MAP3]

Subunit: LGALS9B